mTOR signaling pathway - Hippocampus comes (tiger tail seahorse)
KEGG pathway hcq04150
Organism: Hippocampus comes (tiger tail seahorse) (Eukaryotes > Animals > Fishes > other Teleostei)
Genes are placed on KEGG's reference pathway by orthology. The organism may not use every step.
Class: Environmental Information Processing > Signal transduction

The mammalian (mechanistic) target of rapamycin (mTOR) is a highly conserved serine/threonine protein kinase, which exists in two complexes termed mTOR complex 1 (mTORC1) and 2 (mTORC2). mTORC1 contains mTOR, Raptor, PRAS40, Deptor, mLST8, Tel2 and Tti1. mTORC1 is activated by the presence of growth factors, amino acids, energy status, stress and oxygen levels to regulate several biological processes, including lipid metabolism, autophagy, protein synthesis and ribosome biogenesis. On the other hand, mTORC2, which consists of mTOR, mSin1, Rictor, Protor, Deptor, mLST8, Tel2 and Tti1, responds to growth factors and controls cytoskeletal organization, metabolism and survival.

Interactions and regulation (reference wiring, genes placed by orthology):
- Key: -> activation, -| inhibition, => induced expression, =| repressed expression, --- binding, -+- dissociation, ..> indirect effect, -/- lost interaction, ... state change.
- L-Leucine -| sesn2
- sesn2 -| mios group (mios, seh1l, wdr24, wdr59, sec13)
- mios group -| depdc5/nprl2/nprl3
- depdc5/nprl2/nprl3 -| rraga
- rraga --- rragca/109523829 [RRAGC_D]
- L-Arginine -| castor1
- castor1 -| mios group
- castor1 --- castor2
- slc7a5/109526599 [SLC7A5] --- slc3a2a/109520255 [SLC3A2]/109526434 [SLC3A2]
- AMP -> prkaa1/prkaa2
- prkaa1/prkaa2 -> the complex of tsc1b/tsc2/109525278 [TSC1] + tbc1d7 (phosphorylation)
- prkaa1/prkaa2 -| mtor (phosphorylation)
- the complex of tsc1b/tsc2/109525278 [TSC1] + tbc1d7 -| rhebl1/rheb/109509409 [RHEB]
- rhebl1/rheb/109509409 [RHEB] -> mtor
- mtor --- mlst8; telo2; rptor; tti1
- mtor -> clip1a/clip1b; lpin1b group (lpin1b, lpin1a, lpin2, 109506903 [LPIN], 109522415 [LPIN]); rps6kb1b/rps6kb1a/109521689 [RPS6KB] (phosphorylation)
- mtor -| ulk1a/ulk1b (phosphorylation)
- telo2 --- tti1
- rps6kb1b/rps6kb1a/109521689 [RPS6KB] -> eif4ba; rps6 (phosphorylation)
- the complex of stk11 + strada/stradb -> prkaa1/prkaa2 (phosphorylation)
- slc38a9 -> lamtor1 group (lamtor1, lamtor2, lamtor3, lamtor4, lamtor5)
- lamtor1 group -> the complex of rraga + rragca/109523829 [RRAGC_D]
- the complex of rraga + rragca/109523829 [RRAGC_D] -> mtor
- atp6v1ab group (atp6v1ab, atp6v1b2a, atp6v1c1, atp6v1d, atp6v1e1b, atp6v1e1a, atp6v1f, atp6v1g1, atp6v1h, 109517920 [ATPeV1A], 109519094 [ATPeV1C]) -> lamtor1 group
- fnip1 --- flcn
- the complex of flcn + fnip1 -> the complex of rraga + rragca/109523829 [RRAGC_D]
- skp2 -| rraga (ubiquitination)
- rnf152 -| rraga (ubiquitination)
- wnt1 group (wnt1, wnt3, wnt4b, wnt4, wnt6b, wnt7ba, wnt9b, wnt9a, wnt10a, wnt10b, wnt11, wnt16, 109510605 [WNT2]) -> the complex of fzd2 group (fzd2, fzd3a, fzd4, fzd6, fzd10, fzd9b, 109523296 [FZD1_7], 109528579 [FZD3]) + lrp6
- the complex of fzd2 group + lrp6 -> dvl2/dvl1a/dvl3b
- dvl2/dvl1a/dvl3b -| gsk3ba
- gsk3ba -> the complex of tsc1b/tsc2/109525278 [TSC1] + tbc1d7 (phosphorylation)
- tnfb/tnfa -> tnfrsf1a
- tnfrsf1a -> ikbkb
- ikbkb -| the complex of tsc1b/tsc2/109525278 [TSC1] + tbc1d7 (phosphorylation)
- fzd2 group --- lrp6
- ddit4/109510126 [DDIT4] -> the complex of tsc1b/tsc2/109525278 [TSC1] + tbc1d7
- deptor/109521601 [DEPTOR] -| mtor
- hras/kras/109527013 [KRAS] -> braf/raf1a
- braf/raf1a -> map2k1/map2k2a (phosphorylation)
- map2k1/map2k2a -> mapk3/mapk1 (phosphorylation)
- mapk3/mapk1 -> rps6kal group (rps6kal, rps6ka1, rps6ka2, 109518522 [RPS6KA]) (phosphorylation)
- mapk3/mapk1 -| the complex of tsc1b/tsc2/109525278 [TSC1] + tbc1d7 (phosphorylation)
- rps6kal group -| the complex of tsc1b/tsc2/109525278 [TSC1] + tbc1d7 (phosphorylation)
- ptenb/109528785 [PTEN] -| Phosphatidylinositol-3,4,5-trisphosphate (phosphorylation)
- Phosphatidylinositol-3,4,5-trisphosphate -> pdpk1b
- pdpk1b -> akt3a/akt1/akt2 (phosphorylation)
- akt3a/akt1/akt2 -> 109516272 [IKBKA]/109518553 [IKBKA]
- akt3a/akt1/akt2 -| akt1s1; the complex of tsc1b/tsc2/109525278 [TSC1] + tbc1d7 (phosphorylation)
- akt1s1 -| rptor; mtor
- 109516272 [IKBKA]/109518553 [IKBKA] -> mtor (phosphorylation)
- mtor --- rictor
- mtor -> rhoab group (rhoab, 109507788 [RHOA], 109522387 [RHOA], 109528419 [RHOA], 109531368 [RHOA]); prkcab group (prkcab, prkca, prkcg, 109511124 [PRKCB], 109514913 [PRKCB]); sgk2b/sgk1/109513527 [SGK1] (phosphorylation)
- rictor --- mapkap1
- igf3/igf1 -> igf1ra group (igf1ra, igf1rb, insra, insrb)
- igf1ra group -> grb2b; 109508359 [IRS1]
- 109508359 [IRS1] -> pik3cb group (pik3cb, pik3cd, pik3r2, 109513228 [PIK3CA_B_D], 109520494 [PIK3CA_B_D], 109525170 [PIK3CA_B_D], 109513456 [PIK3R1_2_3], 109519133 [PIK3R1_2_3], 109521214 [PIK3R1_2_3], 109529152 [PIK3R1_2_3]) (phosphorylation)
- pik3cb group -> Phosphatidylinositol-3,4,5-trisphosphate
- pik3cb group -> mtor (phosphorylation)
- rps6kb1b/rps6kb1a/109521689 [RPS6KB] -| 109508359 [IRS1] (phosphorylation)

Genes:
- 109510605: protein Wnt-2b-A-like [K00182]
- wnt3 (109530170): proto-oncogene Wnt-3 [K00312]
- wnt4b (109515380): wingless-type MMTV integration site family, member 4 [K00408]
- wnt4 (109521622): wingless-type MMTV integration site family, member 4 [K00408]
- wnt6b (109522420): wingless-type MMTV integration site family, member 6 [K00445]
- wnt7ba (109523875): protein Wnt-7b-like [K00572]
- pik3cb (109510845): phosphatidylinositol 4,5-bisphosphate 3-kinase catalytic subunit beta isoform [K00922; EC 2.7.1.153]
- 109513228: phosphatidylinositol 4,5-bisphosphate 3-kinase catalytic subunit alpha isoform-like isoform X1 [K00922; EC 2.7.1.153]
- 109520494: phosphatidylinositol 4,5-bisphosphate 3-kinase catalytic subunit alpha isoform isoform X1 [K00922; EC 2.7.1.153]
- 109525170: phosphatidylinositol 4,5-bisphosphate 3-kinase catalytic subunit alpha isoform-like isoform X1 [K00922; EC 2.7.1.153]
- pik3cd (109526623): phosphatidylinositol 4,5-bisphosphate 3-kinase catalytic subunit delta isoform isoform X1 [K00922; EC 2.7.1.153]
- wnt9b (109519316): wingless-type MMTV integration site family, member 9 [K01064]
- wnt9a (109521360): wingless-type MMTV integration site family, member 9 [K01064]
- ptenb (109526518): phosphatidylinositol 3,4,5-trisphosphate 3-phosphatase and dual-specificity protein phosphatase PTEN-like [K01110; EC 3.1.3.16, 3.1.3.48, 3.1.3.67]
- 109528785: LOW QUALITY PROTEIN: phosphatidylinositol 3,4,5-trisphosphate 3-phosphatase and dual-specificity protein phosphatase PTEN-like [K01110; EC 3.1.3.16, 3.1.3.48, 3.1.3.67]
- wnt10a (109522340): wingless-type MMTV integration site family, member 10 [K01357]
- wnt10b (109531337): wingless-type MMTV integration site family, member 10 [K01357]
- wnt11 (109531176): wingless-type MMTV integration site family, member 11 [K01384]
- wnt16 (109532566): wingless-type MMTV integration site family, member 16 [K01558]
- atp6v1h (109520597): V-type proton ATPase subunit H isoform X1 [K02144]
- atp6v1ab (109514041): V-type proton ATPase catalytic subunit A isoform X1 [K02145; EC 7.1.2.2]
- 109517920: V-type H+-transporting ATPase subunit A [K02145; EC 7.1.2.2]
- atp6v1b2a (109523151): V-type proton ATPase subunit B, brain isoform [K02147]
- atp6v1c1 (109507113): V-type proton ATPase subunit C 1 [K02148]
- 109519094: V-type H+-transporting ATPase subunit C [K02148]
- atp6v1d (109508014): V-type proton ATPase subunit D [K02149]
- atp6v1e1b (109523686): V-type H+-transporting ATPase subunit E [K02150]
- atp6v1e1a (109530352): V-type proton ATPase subunit E 1 [K02150]
- atp6v1f (109532668): V-type proton ATPase subunit F [K02151]
- atp6v1g1 (109527906): V-type H+-transporting ATPase subunit G [K02152]
- fzd2 (109513830): frizzled 2 [K02235]
- fzd3a (109508139): frizzled 3 [K02329]
- 109528579: frizzled 3 [K02329]
- dvl2 (109508365): segment polarity protein dishevelled [K02353]
- dvl1a (109512985): segment polarity protein dishevelled [K02353]
- dvl3b (109531620): segment polarity protein dishevelled [K02353]
- fzd4 (109525507): frizzled-4 [K02354]
- fzd6 (109507086): frizzled 6 [K02376]
- 109523296: frizzled-7-A-like [K02432]
- 109513456: phosphatidylinositol 3-kinase regulatory subunit alpha-like [K02649]
- 109519133: phosphatidylinositol 3-kinase regulatory subunit gamma-like isoform X1 [K02649]
- 109521214: phosphatidylinositol 3-kinase regulatory subunit gamma-like isoform X1 [K02649]
- pik3r2 (109527142): phosphatidylinositol 3-kinase regulatory subunit gamma-like isoform X1 [K02649]
- 109529152: LOW QUALITY PROTEIN: phosphatidylinositol 3-kinase regulatory subunit alpha-like [K02649]
- prkcab (109515231): protein kinase C alpha type [K02677; EC 2.7.11.13]
- prkca (109519811): protein kinase C alpha type [K02677; EC 2.7.11.13]
- hras (109530360): GTPase HRas [K02833]
- fzd10 (109511607): frizzled-10 [K02842]
- fzd9b (109525524): frizzled-9 isoform X1 [K02842]
- rps6 (109519877): small subunit ribosomal protein S6e [K02991]
- lrp6 (109532573): low density lipoprotein receptor-related protein 5/6 [K03068]
- gsk3ba (109531284): glycogen synthase kinase-3 beta isoform X1 [K03083; EC 2.7.11.26]
- tnfb (109521023): tumor necrosis factor-like [K03156]
- tnfa (109528036): tumor necrosis factor-like [K03156]
- tnfrsf1a (109515323): tumor necrosis factor receptor superfamily member 1A-like [K03158]
- wnt1 (109531330): wingless-type MMTV integration site family, member 1 [K03209]
- eif4ba (109522513): eukaryotic translation initiation factor 4B isoform X1 [K03258]
- eif4e2 (109507318): eukaryotic translation initiation factor 4E type 2-like [K03259]
- 109509564: eukaryotic translation initiation factor 4E type 2-like isoform X1 [K03259]
- eif4e1c (109509932): eukaryotic translation initiation factor 4E-like [K03259]
- eif4e2rs1 (109516542): eukaryotic translation initiation factor 4E type 2-like [K03259]
- 109522855: eukaryotic translation initiation factor 4E-1A-like [K03259]
- 109524215: eukaryotic translation initiation factor 4E-1A-like [K03259]
- 109524415: eukaryotic translation initiation factor 4E-1A-like [K03259]
- skp2 (109529111): S-phase kinase-associated protein 2 [K03875]
- grb2b (109508473): growth factor receptor-bound protein 2 [K04364]
- braf (109513640): serine/threonine-protein kinase B-raf isoform X1 [K04365; EC 2.7.11.1]
- raf1a (109507267): RAF proto-oncogene serine/threonine-protein kinase isoform X1 [K04366; EC 2.7.11.1]
- map2k1 (109519419): dual specificity mitogen-activated protein kinase kinase 1 [K04368; EC 2.7.12.2]
- map2k2a (109532301): dual specificity mitogen-activated protein kinase kinase 2 [K04369; EC 2.7.12.2]
- lamtor3 (109530241): ragulator complex protein LAMTOR3 [K04370]
- mapk3 (109514865): mitogen-activated protein kinase 1-like [K04371; EC 2.7.11.24]
- mapk1 (109526913): mitogen-activated protein kinase 1 [K04371; EC 2.7.11.24]
- 109518522: LOW QUALITY PROTEIN: ribosomal protein S6 kinase alpha-3-like [K04373; EC 2.7.11.1]
- rps6kal (109524373): ribosomal protein S6 kinase alpha-6 [K04373; EC 2.7.11.1]
- rps6ka1 (109526755): ribosomal protein S6 kinase alpha-1 isoform X1 [K04373; EC 2.7.11.1]
- rps6ka2 (109531524): ribosomal protein S6 kinase alpha-2-like [K04373; EC 2.7.11.1]
- akt3a (109510167): RAC-gamma serine/threonine-protein kinase isoform X1 [K04456; EC 2.7.11.1]
- akt1 (109516036): RAC-alpha serine/threonine-protein kinase isoform X1 [K04456; EC 2.7.11.1]
- akt2 (109526229): RAC-beta serine/threonine-protein kinase isoform X1 [K04456; EC 2.7.11.1]
- 109516272: inhibitor of nuclear factor kappa-B kinase subunit alpha-like [K04467; EC 2.7.11.10]
- 109518553: inhibitor of nuclear factor kappa-B kinase subunit alpha-like isoform X1 [K04467; EC 2.7.11.10]
- 109507788: rho-related GTP-binding protein RhoA-C isoform X1 [K04513]
- rhoab (109511764): rho-related GTP-binding protein RhoA-B-like isoform X1 [K04513]
- 109522387: rho-related GTP-binding protein RhoA-B [K04513]
- 109528419: rho-related GTP-binding protein RhoA-C-like [K04513]
- 109531368: rho-related GTP-binding protein RhoA-D-like [K04513]
- insra (109507385): insulin receptor-like [K04527; EC 2.7.10.1]
- insrb (109522033): insulin receptor-like [K04527; EC 2.7.10.1]
- rps6kb1b (109512912): ribosomal protein S6 kinase beta-1 [K04688; EC 2.7.11.1]
- 109521689: ribosomal protein S6 kinase beta-2-like [K04688; EC 2.7.11.1]
- rps6kb1a (109531171): ribosomal protein S6 kinase beta-1-like [K04688; EC 2.7.11.1]
- igf1ra (109513166): insulin-like growth factor 1 receptor [K05087; EC 2.7.10.1]
- igf1rb (109513874): insulin-like growth factor 1 receptor isoform X1 [K05087; EC 2.7.10.1]
- igf3 (109528351): insulin-like growth factor I [K05459]
- igf1 (109530129): LOW QUALITY PROTEIN: insulin-like growth factor I [K05459]
- pdpk1b (109530196): 3-phosphoinositide-dependent protein kinase 1 [K06276; EC 2.7.11.1]
- slc3a2a (109507013): 4F2 cell-surface antigen heavy chain isoform X1 [K06519]
- 109520255: 4F2 cell-surface antigen heavy chain-like [K06519]
- 109526434: 4F2 cell-surface antigen heavy chain-like [K06519]
- prkaa1 (109517709): 5'-AMP-activated protein kinase catalytic subunit alpha-1 isoform X1 [K07198; EC 2.7.11.31]
- prkaa2 (109532068): LOW QUALITY PROTEIN: 5'-AMP-activated protein kinase catalytic subunit alpha-2 [K07198; EC 2.7.11.31]
- mtor (109511770): serine/threonine-protein kinase mTOR [K07203; EC 2.7.11.1]
- rptor (109527445): regulatory associated protein of mTOR [K07204]
- 109525278: tuberous sclerosis 1 [K07206]
- tsc1b (109530634): tuberous sclerosis 1 [K07206]
- tsc2 (109527351): tuberin isoform X1 [K07207]
- 109509409: GTP-binding protein Rheb-like [K07208]
- rhebl1 (109522461): GTP-binding protein Rheb-like [K07208]
- rheb (109524187): GTP-binding protein Rheb isoform X1 [K07208]
- ikbkb (109525796): inhibitor of nuclear factor kappa-B kinase subunit beta-like [K07209; EC 2.7.11.10]
- stk11 (109507428): serine/threonine-protein kinase STK11 [K07298; EC 2.7.11.1]
- 109527013: GTPase HRas-like [K07827]
- kras (109530437): GTPase KRas isoform X1 [K07827]
- mlst8 (109507527): target of rapamycin complex subunit LST8 [K08266]
- rictor (109510617): rapamycin-insensitive companion of mTOR [K08267]
- 109510126: DNA-damage-inducible transcript 4 [K08270]
- ddit4 (109522545): DNA-damage-inducible transcript 4 [K08270]
- strada (109531696): STE20-related kinase adapter protein alpha isoform X1 [K08271]
- flcn (109515353): folliculin [K09594]
- clip1a (109525156): CAP-Gly domain-containing linker protein 1 [K10421]
- clip1b (109529120): CAP-Gly domain-containing linker protein 1-like isoform X1 [K10421]
- telo2 (109526552): telomere length regulation protein TEL2 homolog isoform X1 [K11137]
- 109513527: serine/threonine-protein kinase Sgk1-like isoform X1 [K13302; EC 2.7.11.1]
- sgk2b (109529014): serine/threonine-protein kinase Sgk2-like isoform X1 [K13302; EC 2.7.11.1]
- sgk1 (109531787): serine/threonine-protein kinase Sgk1 [K13302; EC 2.7.11.1]
- 109526599: solute carrier family 7 (L-type amino acid transporter), member 5 [K13780]
- slc7a5 (109530468): solute carrier family 7 (L-type amino acid transporter), member 5 [K13780]
- sec13 (109510321): protein transport protein SEC13 [K14004]
- seh1l (109521941): nucleoporin SEH1 [K14299]
- slc38a9 (109530479): solute carrier family 38 (sodium-coupled neutral amino acid transporter), member 9 [K14995]
- rnf152 (109518758): E3 ubiquitin-protein ligase RNF152 [K15705; EC 2.3.2.27]
- 109506903: phosphatidate phosphatase LPIN2-like isoform X1 [K15728; EC 3.1.3.4]
- lpin1b (109516733): phosphatidate phosphatase LPIN1 [K15728; EC 3.1.3.4]
- 109522415: phosphatidate phosphatase LPIN2-like isoform X1 [K15728; EC 3.1.3.4]
- lpin1a (109528679): phosphatidate phosphatase LPIN1-like [K15728; EC 3.1.3.4]
- lpin2 (109531816): phosphatidate phosphatase LPIN2 isoform X1 [K15728; EC 3.1.3.4]
- 109508359: insulin receptor substrate 1-B-like isoform X1 [K16172]
- akt1s1 (109527791): proline-rich AKT1 substrate 1 [K16184]
- rraga (109512526): Ras-related GTP-binding protein A/B [K16185]
- rragca (109515429): Ras-related GTP-binding protein C/D [K16186]
- 109523829: Ras-related GTP-binding protein C/D [K16186]
- lamtor5 (109510462): ragulator complex protein LAMTOR5 [K16344]
- stradb (109507783): STE20-related kinase adapter protein beta-like isoform X1 [K17532]
- 109511124: protein kinase C beta type-like isoform X1 [K19662; EC 2.7.11.13]
- 109514913: protein kinase C beta type isoform X1 [K19662; EC 2.7.11.13]
- prkcg (109515431): protein kinase C gamma type-like [K19663; EC 2.7.11.13]
- sesn2 (109509805): sestrin-2-like isoform X1 [K20394]
- tbc1d7 (109524706): TBC1 domain family member 7 [K20396]
- lamtor1 (109525431): ragulator complex protein LAMTOR1 [K20397]
- lamtor2 (109521029): ragulator complex protein LAMTOR2 [K20398]
- lamtor4 (109532669): ragulator complex protein LAMTOR4 [K20399]
- fnip1 (109515668): folliculin-interacting protein 1 [K20400]
- deptor (109517661): DEP domain-containing mTOR-interacting protein [K20402]
- 109521601: DEP domain-containing mTOR-interacting protein [K20402]
- tti1 (109511733): TELO2-interacting protein 1 homolog [K20403]
- depdc5 (109521179): SEA/GATOR complex protein SEA1/DEPDC5 [K20404]
- nprl2 (109510638): nitrogen permease regulator 2 [K20405]
- nprl3 (109513709): nitrogen permease regulator 3 [K20406]
- mios (109521064): SEA/GATOR complex protein SEA4/MIOS [K20407]
- wdr24 (109530203): SEA/GATOR complex protein SEA2/WDR24 [K20408]
- wdr59 (109529793): SEA/GATOR complex protein SEA3/WDR59 [K20409]
- mapkap1 (109530769): target of rapamycin complex 2 subunit MAPKAP1/AVO1 [K20410]
- ulk1a (109511601): serine/threonine-protein kinase ULK1-like isoform X1 [K21357; EC 2.7.11.1]
- ulk1b (109515115): serine/threonine-protein kinase ULK1 isoform X1 [K21357; EC 2.7.11.1]
- castor1 (109525311): cytosolic arginine sensor for mTORC1 subunit 1 [K23080]
- castor2 (109516720): cytosolic arginine sensor for mTORC1 subunit 2 [K23081]
